A KEGG organism pathway
Organism: Gilvimarinus japonicus (Prokaryotes > Bacteria > other Gammaproteobacteria > Gilvimarinus)
Genes are placed on KEGG's reference pathway by orthology. The organism may not use every step.
Only part of this genome's gene assignments is listed here.

Reactions
Succinate semialdehyde => Succinate. Succinate semialdehyde + NAD+ + H2O <=> Succinate + NADH + H+ (R00713, EC 1.2.1.16). Catalysed by succinate-semialdehyde dehydrogenase / glutarate-semialdehyde dehydrogenase: gabD (R50076_17380).
Succinate semialdehyde => Succinate. Succinate semialdehyde + NADP+ + H2O <=> Succinate + NADPH + H+ (R00714, EC 1.2.1.16, 1.2.1.79). Catalysed by succinate-semialdehyde dehydrogenase / glutarate-semialdehyde dehydrogenase: gabD.
L-Glutamate <=> Ammonia + 2-Oxoglutarate. L-Glutamate + NADP+ + H2O <=> 2-Oxoglutarate + Ammonia + NADPH + H+ (R00248, EC 1.4.1.13). Catalysed by glutamate synthase (NADPH) large chain: gltB (R50076_29600).
L-Glutamine + 2-Oxoglutarate => L-Glutamate. 2 L-Glutamate + NADP+ <=> L-Glutamine + 2-Oxoglutarate + NADPH + H+ (R00114, EC 1.4.1.13). Catalysed by glutamate synthase (NADPH) large chain: gltB.
L-Glutamate => L-Glutamine. ATP + L-Glutamate + Ammonia <=> ADP + Orthophosphate + L-Glutamine (R00253, EC 6.3.1.2). Catalysed by glutamine synthetase: glnA (R50076_31630).
L-Glutamine => Ammonia + L-Glutamate. L-Glutamine + H2O <=> L-Glutamate + Ammonia (R00256, EC 3.5.1.2, 6.3.5.5). Catalysed by glutaminase: glsA (R50076_27870); carbamoyl-phosphate synthase large subunit: carB (R50076_28220); carbamoyl-phosphate synthase small subunit: carA (R50076_28230).
L-Glutamine => Carbamoyl phosphate. 2 ATP + L-Glutamine + HCO3- + H2O <=> 2 ADP + Orthophosphate + L-Glutamate + Carbamoyl phosphate (R00575, EC 6.3.5.5). Catalysed by carbamoyl-phosphate synthase large subunit: carB; carbamoyl-phosphate synthase small subunit: carA.
L-Glutamine => D-Glucosamine 6-phosphate. L-Glutamine + D-Fructose 6-phosphate <=> L-Glutamate + D-Glucosamine 6-phosphate (R00768, EC 2.6.1.16). Catalysed by glutamine---fructose-6-phosphate transaminase (isomerizing): glmS (R50076_35550).
L-Glutamine => 5-Phosphoribosylamine. 5-Phosphoribosylamine + Diphosphate + L-Glutamate <=> L-Glutamine + 5-Phospho-alpha-D-ribose 1-diphosphate + H2O (R01072, EC 2.4.2.14). Catalysed by amidophosphoribosyltransferase: purF (R50076_14560).
L-Alanine <=> Pyruvate. L-Alanine + 2-Oxoglutarate <=> Pyruvate + L-Glutamate (R00258, EC 2.6.1.2). Catalysed by alanine-synthesizing transaminase: alaA (R50076_09830).
Pyruvate => L-Alanine. L-Alanine + NAD+ + H2O <=> Pyruvate + Ammonia + NADH + H+ (R00396, EC 1.4.1.1). Catalysed by alanine dehydrogenase: ald (R50076_16640).
L-Aspartate => Oxaloacetate. L-Aspartate + H2O + Oxygen <=> Oxaloacetate + Ammonia + Hydrogen peroxide (R00357, EC 1.4.3.16). Catalysed by L-aspartate oxidase: nadB (R50076_09110).
N6-(1,2-Dicarboxyethyl)-AMP => Fumarate. N6-(1,2-Dicarboxyethyl)-AMP <=> Fumarate + AMP (R01083, EC 4.3.2.2). Catalysed by adenylosuccinate lyase: purB (R50076_20900).
N-(L-Arginino)succinate => Fumarate. N-(L-Arginino)succinate <=> Fumarate + L-Arginine (R01086, EC 4.3.2.1). Catalysed by argininosuccinate lyase: argH (R50076_02870).

Name of this pathway: Alanine, aspartate and glutamate metabolism - Gilvimarinus japonicus
KEGG pathway gjp00250
Class: Metabolism > Amino acid metabolism
